# Taurine and hypotaurine metabolism - Myroides profundi
KEGG pathway mpw00430
Organism: Myroides profundi (Prokaryotes > Bacteria > Bacteroidota > Myroides)
Genes are placed on KEGG's reference pathway by orthology. The organism may not use every step.
Class: Metabolism > Metabolism of other amino acids

Reactions
  Taurine => 5-L-Glutamyl-taurine. (5-L-Glutamyl)-peptide + Taurine <=> Peptide + 5-L-Glutamyl-taurine (R01687, EC 2.3.2.2). Catalysed by gamma-glutamyltranspeptidase / glutathione hydrolase: MPR_1098.
  L-Alanine <=> Pyruvate. L-Alanine + NAD+ + H2O <=> Pyruvate + Ammonia + NADH + H+ (R00396, EC 1.4.1.1). Catalysed by alanine dehydrogenase: MPR_1553.
